plant sterol biosynthesis II

Organism: Zea mays NC358
Source: MaizeGDB_E2P2_NC358 E2P2 pathway table (computationally predicted pathway/genome database)

Identifier: PWY-6663
Synonyms: cholesterol biosynthesis IV (plants)
Pathway class: Triterpenoid Biosynthesis; Sterol Biosynthesis
Sub-pathways: epoxysqualene biosynthesis
Linked pathways: (2E,6E)-farnesyl diphosphate -> trans, trans-farnesyl diphosphate biosynthesis
Evidence in the reference record: computational

Summary (from the reference record of this pathway):
General Background Sterols are isoprenoid-derived molecules that have essential functions in eukaryotes in general, and in higher plants in particular. In vertebrates cholesterol is by far the major sterol, whereas a mixture of various sterols is present in higher plants: sitosterol (usually predominant), stigmasterol, campesterol, isofucosterol, brassicasterol and cholesterol. Sterols are present in three forms: free sterols (the major form with a free 3β-hydroxyl), steryl esters and steryl glucosides. Free sterols are integral components of the membrane lipid bilayer and thus interact with some molecular species of phosphoglycero(sphingo) lipids. The extent of this interaction plays a functional role in the regulation of membrane fluidity and permeability. Sterols have also been shown to play important roles in embryonic development of vertebrates and the formation of membrane microdomains (rafts), which may constitute signaling centers for multiple pathways [PMID 11278759]. Finally, sterols are precursors of compounds with a high physiological activity such as brassinosteroids, an important class of plant hormones involved in growth and development [PMID 8602526], ecdysteroids in invertebrates [PMID 7791536] and plants, and antheridiol and oogoniols, sexual pheromones of aquatic fungi belonging to the saprolegniale class [PMID 1913877]. In plants: There is evidence that cholesterol is made in small amounts in Arabidopsis [PMID 12215500, 11319028] and pea [PMID 10198111] under normal conditions, though it may be present at higher levels in some members of the Solanaceae family [PMID 15377227, 12692338], such as potato [PMID 12692338]. In Arabidopsis this level rises when upstream enzymatic activities are disrupted [PMID 12215500, 11319028, 15078327, 12100483]. While our knowledge of the major sterol biosynthesis pathway in plants (see plant sterol biosynthesis I) has benefitted greatly from the study of Arabidopsis thaliana and the accumulated intermediates that form when key biosynthetic enzymes are inactivated through mutation, this research has not fully clarified the path of cholesterol biosynthesis in this species. Similar questions remain about the biosynthesis of cholesterol in other plant species. For example, alternative pathways that utilize lanosterol may exist [PMID 19139393]. However, the steps depicted in this pathway involve the same sequence of enzymatic modifications described in plant sterol biosynthesis I and may involve many of the same enzymes.

Reactions in order:
[epoxysqualene biosynthesis]
1. 2 (2E,6E)-farnesyl diphosphate + NAD(P)H + H+ <=> squalene + 2 diphosphate + NAD(P)+ (EC 2.5.1.21; RXN-13162)
   enzyme: squalene synthase, encoded by Zm00037ab061380, Zm00037ab214830, Zm00037ab228140
2. squalene + dioxygen + a reduced [NADPH-hemoprotein reductase] => (3S)-2,3-epoxy-2,3-dihydrosqualene + H2O + an oxidized [NADPH-hemoprotein reductase] (EC 1.14.14.17; SQUALENE-MONOOXYGENASE-RXN)
   enzyme: squalene monooxygenase, encoded by Zm00037ab009880, Zm00037ab402960
3. (3S)-2,3-epoxy-2,3-dihydrosqualene => cycloartenol (EC 5.4.99.8; CYCLOARTENOL-SYNTHASE-RXN)
   enzyme: cycloartenol synthase, encoded by Zm00037ab210330, Zm00037ab234490, Zm00037ab266960, Zm00037ab340430, Zm00037ab340450, Zm00037ab418280
4. cycloartenol + 2 ferrocytochrome b5 + dioxygen + 2 H+ => 4α-hydroxymethyl,4β,14α-dimethyl-9β,19-cyclo-5α-cholest-24-en-3β-ol + 2 ferricytochrome b5 + H2O (EC 1.14.13; RXN-11946)
   no enzyme is linked to this step in the database
5. 4α-hydroxymethyl,4β,14α-dimethyl-9β,19-cyclo-5α-cholest-24-en-3β-ol + 2 ferrocytochrome b5 + dioxygen + 2 H+ => 4α-formyl,4β,14α-dimethyl-9β,19-cyclo-5α-cholest-24-en-3β-ol + 2 ferricytochrome b5 + 2 H2O (EC 1.14.13; RXN-11947)
   no enzyme is linked to this step in the database
6. 4α-formyl,4β,14α-dimethyl-9β,19-cyclo-5α-cholest-24-en-3β-ol + 2 ferrocytochrome b5 + dioxygen + H+ => 4α-carboxy,4β,14α-dimethyl-9β,19-cyclo-5α-cholest-24-en-3β-ol + 2 ferricytochrome b5 + H2O (EC 1.14.13; RXN-11948)
   no enzyme is linked to this step in the database
7. 4α-carboxy,4β,14α-dimethyl-9β,19-cyclo-5α-cholest-24-en-3β-ol + NAD+ => 4α,14α-dimethyl-9β,19-cyclo-5α-cholest-24-en-3-one + NADH + CO2 (EC 1.1.1; RXN-11949)
   no enzyme is linked to this step in the database
8. 2 H+ + 2 NADPH + 4α,14α-dimethyl-9β,19-cyclo-5α-cholest-24-en-3-one => 2 NADP+ + 2 4α,14α-dimethyl-9β,19-cyclo-5α-cholest-24-en-3β-ol (EC 1.1.1; RXN-11950)
   no enzyme is linked to this step in the database
9. 4α,14α-dimethyl-9β,19-cyclo-5α-cholest-24-en-3β-ol => 4α,14α-dimethyl-5α-cholesta-8,24-dien-3β-ol (EC 5.5.1; RXN-11876)
   no enzyme is linked to this step in the database
10. 4α,14α-dimethyl-5α-cholesta-8,24-dien-3β-ol + 3 dioxygen + 3 reduced [NADPH-hemoprotein reductase] => 4α-methyl-5α-cholesta-8,14,24-trien-3β-ol + formate + 4 H2O + 3 oxidized [NADPH-hemoprotein reductase] + H+ (EC 1.14.14.154; RXN-11881)
   no enzyme is linked to this step in the database
11. 4α-methyl-5α-cholesta-8,14,24-trien-3β-ol + NADPH + H+ => 4α-methyl-zymosterol + NADP+ (EC 1.3.1; RXN-11878)
   no enzyme is linked to this step in the database
12. 4α-methyl-zymosterol <=> 4α-methyl-5α-cholesta-7,24-dien-3β-ol (EC 5.3.3.5; RXN-11884)
   no enzyme is linked to this step in the database
13. 4α-methyl-5α-cholesta-7,24-dien-3β-ol + dioxygen + 2 ferrocytochrome b5 + 2 H+ => 4α-hydroxymethyl-5α-cholesta-7,24-dien-3β-ol + 2 ferricytochrome b5 + H2O (EC 1.14.13; RXN-11956)
   no enzyme is linked to this step in the database
14. 4α-hydroxymethyl-5α-cholesta-7,24-dien-3β-ol + dioxygen + 2 ferrocytochrome b5 + 2 H+ => 4α-formyl-5α-cholesta-7,24-dien-3β-ol + 2 ferricytochrome b5 + 2 H2O (EC 1.14.13; RXN-11957)
   no enzyme is linked to this step in the database
15. 4α-formyl-5α-cholesta-7,24-dien-3β-ol + dioxygen + 2 ferrocytochrome b5 + H+ => 4α-carboxy-5α-cholesta-7,24-dien-3β-ol + 2 ferricytochrome b5 + H2O (EC 1.14.13; RXN-11958)
   no enzyme is linked to this step in the database
16. 4α-carboxy-5α-cholesta-7,24-dien-3β-ol + NAD+ => 5α-cholesta-7,24-dien-3-one + NADH + CO2 (EC 1.1.1.eh; RXN-11959)
   no enzyme is linked to this step in the database
17. 2 H+ + 2 NADPH + 5α-cholesta-7,24-dien-3-one => 2 NADP+ + 2 5α-cholesta-7,24-dien-3β-ol (EC 1.1.1; RXN-11961)
   no enzyme is linked to this step in the database
18. 5α-cholesta-7,24-dien-3β-ol + 2 ferrocytochrome b5 + dioxygen + 2 H+ => 7-dehydrodesmosterol + 2 ferricytochrome b5 + 2 H2O (EC 1.14.19.20; RXN-11887)
   enzyme: Delta(7)-sterol 5(6)-desaturase, encoded by Zm00037ab125430, Zm00037ab339510
19. 7-dehydrodesmosterol + NADPH + H+ => desmosterol + NADP+ (EC 1.3.1.21; RXN66-27)
   enzyme: 7-dehydrocholesterol reductase, encoded by Zm00037ab243870
20. desmosterol + NADPH + H+ => cholesterol + NADP+ (EC 1.3.1.72; RXN66-28)
   enzyme: Delta(24)-sterol reductase, encoded by Zm00037ab192360, Zm00037ab231330

Genes (16): Zm00037ab061380, Zm00037ab214830, Zm00037ab228140, Zm00037ab009880, Zm00037ab402960, Zm00037ab210330, Zm00037ab234490, Zm00037ab266960, Zm00037ab340430, Zm00037ab340450, Zm00037ab418280, Zm00037ab125430, Zm00037ab339510, Zm00037ab243870, Zm00037ab192360, Zm00037ab231330
